One subsystem of AGORA2 Prevotella nanceiensis DSM 19126, a genome-scale metabolic model of Prevotella nanceiensis DSM 19126, version 2.01: 18 reactions and 4 genes.
Reactions are grouped by the subsystem they have in other AGORA2 strains.

1. Hydrolysis of L-alanyl-L-aspartate, EC 3.4.11.23
   L-alanyl-L-aspartate + H2O <=> L-alanine + L-aspartate  (cytoplasm)
   Genes: g.29667.CDS.1054 or g.29667.CDS.1841 or g.29667.CDS.263 or g.29667.CDS.1453

2. Hydrolysis of L-alanyl-L-glutamine, EC 3.4.11.23
   L-alanyl-L-glutamine + H2O <=> L-alanine + L-glutamine  (cytoplasm)
   Genes: g.29667.CDS.1054 or g.29667.CDS.1841 or g.29667.CDS.263 or g.29667.CDS.1453

3. Hydrolysis of L-alanyl-L-glutamate, EC 3.4.11.23
   L-alanyl-L-glutamate + H2O <=> L-alanine + L-glutamate  (cytoplasm)
   Genes: g.29667.CDS.1054 or g.29667.CDS.1841 or g.29667.CDS.263 or g.29667.CDS.1453

4. Hydrolysis of L-alanylglycine, EC 3.4.11.23
   L-alanylglycine + H2O <=> L-alanine + Glycine  (cytoplasm)
   Genes: g.29667.CDS.1054 or g.29667.CDS.1841 or g.29667.CDS.263 or g.29667.CDS.1453

5. Hydrolysis of L-alanyl-L-histidine, EC 3.4.11.23
   L-alanyl-L-histidine + H2O <=> L-alanine + L-histidine  (cytoplasm)
   Genes: g.29667.CDS.1841 or g.29667.CDS.1054 or g.29667.CDS.263 or g.29667.CDS.1453

6. Hydrolysis of L-alanyl-L-leucine, EC 3.4.11.23
   L-alanyl-L-leucine + H2O <=> L-alanine + L-leucine  (cytoplasm)
   Genes: g.29667.CDS.1841 or g.29667.CDS.1054 or g.29667.CDS.1453 or g.29667.CDS.263

7. Hydrolysis of L-alanyl-L-threonine, EC 3.4.11.23
   L-alanyl-L-threonine + H2O <=> L-alanine + L-threonine  (cytoplasm)
   Genes: g.29667.CDS.1054 or g.29667.CDS.1841 or g.29667.CDS.263 or g.29667.CDS.1453

8. Hydrolysis of L-methionyl-L-alanine, EC 3.4.11.23
   H2O + L-methionyl-L-alanine <=> L-alanine + L-methionine  (cytoplasm)
   Genes: g.29667.CDS.1054 or g.29667.CDS.1841 or g.29667.CDS.1453 or g.29667.CDS.263

9. Hydrolysis of Glycyl-L-methionine, EC 3.4.11.23
   Glycyl-L-methionine + H2O <=> Glycine + L-methionine  (cytoplasm)
   Genes: g.29667.CDS.1054 or g.29667.CDS.1841 or g.29667.CDS.263 or g.29667.CDS.1453

10. Hydrolysis of Glycyl-L-asparagine, EC 3.4.11.23
   Glycyl-L-asparagine + H2O <=> L-asparagine + Glycine  (cytoplasm)
   Genes: g.29667.CDS.1841 or g.29667.CDS.1054 or g.29667.CDS.1453 or g.29667.CDS.263

11. Hydrolysis of Glycyl-L-aspartate, EC 3.4.11.23
   Glycyl-L-aspartate + H2O <=> L-aspartate + Glycine  (cytoplasm)
   Genes: g.29667.CDS.1841 or g.29667.CDS.1054 or g.29667.CDS.1453 or g.29667.CDS.263

12. Hydrolysis of Glycyl-L-glutamine, EC 3.4.11.23
   Glycyl-L-glutamine + H2O <=> L-glutamine + Glycine  (cytoplasm)
   Genes: g.29667.CDS.1841 or g.29667.CDS.1054 or g.29667.CDS.1453 or g.29667.CDS.263

13. Hydrolysis of Glycyl-L-glutamate, EC 3.4.11.23
   Glycyl-L-glutamate + H2O <=> L-glutamate + Glycine  (cytoplasm)
   Genes: g.29667.CDS.1841 or g.29667.CDS.1054 or g.29667.CDS.263 or g.29667.CDS.1453

14. Hydrolysis of Glycylleucine, EC 3.4.11.2
   Glycylleucine + H2O <=> Glycine + L-leucine  (cytoplasm)
   Genes: g.29667.CDS.1841 or g.29667.CDS.1054 or g.29667.CDS.1453 or g.29667.CDS.263

15. Hydrolysis of Glycylphenylalanine, EC 3.4.11.2
   Glycylphenylalanine + H2O <=> Glycine + L-phenylalanine  (cytoplasm)
   Genes: g.29667.CDS.1054 or g.29667.CDS.1841 or g.29667.CDS.1453 or g.29667.CDS.263

16. Hydrolysis of Prolylglycine, EC 3.4.13.18
   Glycylproline + H2O <=> Glycine + L-proline  (cytoplasm)
   Genes: g.29667.CDS.1054 or g.29667.CDS.1841 or g.29667.CDS.263 or g.29667.CDS.1453

17. Hydrolysis of Glycyl-L-tyrosine, EC 3.4.11.23
   Glycyl-L-tyrosine + H2O <=> Glycine + L-tyrosine  (cytoplasm)
   Genes: g.29667.CDS.1841 or g.29667.CDS.1054 or g.29667.CDS.1453 or g.29667.CDS.263

18. Gly-Cys aminopeptidase
   Gly-Cys + H2O => L-cysteine + Glycine  (cytoplasm)
   Genes: g.29667.CDS.1054 or g.29667.CDS.1841 or g.29667.CDS.263 or g.29667.CDS.1453

Subsystem: Peptide metabolism